Pyridoxal 5'-phosphate biosynthesis

Organism: Zea mays ver5
Source: Plant Reactome R-ZMY-1119594; GO: pyridoxal 5'-phosphate biosynthetic process (GO:0042823)

Inferred computationally, by protein orthology, from the curated rice pathway; names of forms and residue numbers follow that pathway's proteins.

Parent pathway: Cofactor biosyntheses

Steps (the source gives no order):

Reaction 1: 1-deoxy-D-xylulose-5-phosphate synthase
D-glyceraldehyde-3-phosphate + PYR => 1-deoxy-D-xylulose 5-phosphate + CO2
Takes place in: cytosol
Catalyst: 1-deoxy-D-xylulose-5-phosphate synthase, 1-deoxy-D-xylulose-5-phosphate synthase activity (EC 2.2.1.7)
Where:
  D-glyceraldehyde-3-phosphate = glyceraldehyde 3-phosphate
  PYR = pyruvate
  1-deoxy-D-xylulose-5-phosphate synthase = any of Zm00001eb287860, Zm00001eb302370, Zm00001eb377300
Leads on, in another pathway, to: 2-C-methyl-D-erythritol-4-phosphate+NADP+->1-deoxy-D-xylulose 5-phosphate+NADPH (in Methylerythritol phosphate pathway)

Reaction 2: pyridoxal 5'-phosphate synthase
PDXP + O2 => H2O2 + PXLP
Takes place in: cytosol
Catalyst: pyridoxal 5'-phosphate synthase, pyridoxamine phosphate oxidase activity (EC 1.4.3.5)
Where:
  PDXP = pyridoxine 5'-phosphate
  PXLP = pyridoxal 5'-phosphate(2-)
  pyridoxal 5'-phosphate synthase = any of Zm00001eb001050, Zm00001eb232310, Zm00001eb027880

Participating genes (6): Zm00001eb001050, Zm00001eb027880, Zm00001eb232310, Zm00001eb287860, Zm00001eb302370, Zm00001eb377300